PpGpp biosynthesis in Rhizocola hellebori

Class: Purine metabolism. Proteins placed by automatic annotation (unreviewed entries).

Sub-pathway: ppGpp from GTP
Step 1 of 2: GTP diphosphokinase (EC 2.7.6.5). Genes: relA_1 (Rhe02_43780, A0A8J3VHS1)
  GTP + ATP = guanosine 3'-diphosphate 5'-triphosphate + AMP [RHEA:22088]
